Multi-process regulation > phosphatidylinositol and inositol phosphate system > degradation > SAC phosphoinositide phosphatase activities > SAC-group-I phosphoinositide 3,5-phosphatase
Oryza sativa Japonica Group, MapMan bin assignment (MapMan store resource 541)

Identifier: 27.6.2.6.1
Parent bin: Multi-process regulation > phosphatidylinositol and inositol phosphate system > degradation > SAC phosphoinositide phosphatase activities

Genes assigned to this bin (5):
LOC4330934 LOC4331839 LOC4340387 LOC4344468 LOC9272078
